L-proline biosynthesis in Bimuria novae-zelandiae CBS 107.79

Class: Amino-acid biosynthesis. Proteins placed by automatic annotation (unreviewed entries).

Sub-pathway: L-glutamate 5-semialdehyde from L-glutamate
Step 2 of 2: glutamate-5-semialdehyde dehydrogenase (EC 1.2.1.41). Genes: BU23DRAFT_137181 (A0A6A5VJ43)
  L-glutamate 5-semialdehyde + phosphate + NADP(+) = L-glutamyl 5-phosphate + NADPH + H(+) [RHEA:19541]

Sub-pathway: L-proline from L-glutamate 5-semialdehyde
Step 1 of 1: pyrroline-5-carboxylate reductase (EC 1.5.1.2). Genes: BU23DRAFT_508440 (A0A6A5V504)
  L-proline + NADP(+) = (S)-1-pyrroline-5-carboxylate + NADPH + 2 H(+) [RHEA:14109]

Not placed at a step:
Other members. Genes: BU23DRAFT_545478 (A0A6A5ULM7)
